Pathway: altered Wnt signaling, canonical pathway
Species: Heterocephalus glaber
Database: Rat Genome Database Pathway Ontology annotations
Description: A canonical Wnt signaling pathway that deviates from what its normal course should be. Mutations in core components of the canonical pathway have been implicated in several types of cancer as well as diseases other than cancer.
Identifier: PW:0000599
Parent terms: is a Wnt signaling, canonical pathway; is a altered Wnt signaling pathway
Evidence codes: ISO sequence orthology

Genes annotated directly (8):
- Axin2 (axin 2): ISO PMID:18432252
- Tcf7l2 (transcription factor 7 like 2): ISO PMID:18772397
- Wnt9a (Wnt family member 9A): ISO PMID:18772397
- Apc (APC regulator of Wnt signaling pathway): ISO PMID:18432252
- Map3k1 (mitogen-activated protein kinase kinase kinase 1): ISO PMID:20128690
- Axin1 (axin 1): ISO PMID:18432252
- Ctnnb1 (catenin beta 1): ISO PMID:18432252
- Lrp5 (LDL receptor related protein 5): ISO PMID:18432252
